Organism: Streptomyces zinciresistens K42. Proteins placed by automatic annotation (unreviewed entries).

Sub-pathway: D-glyceraldehyde 3-phosphate and glycerone phosphate from D-glucose
Step 2 of 4: glucose-6-phosphate isomerase (EC 5.3.1.9). Genes: pgi (SZN_06044, G2G6V1), pgi (SZN_14878, G2GBT8)
  alpha-D-glucose 6-phosphate = beta-D-fructose 6-phosphate [RHEA:11816]
Step 3 of 4: diphosphate--fructose-6-phosphate 1-phosphotransferase (EC 2.7.1.90). Genes: pfp (SZN_07974, G2G7Y1), pfp (SZN_23636, G2GGU3)
  beta-D-fructose 6-phosphate + diphosphate = beta-D-fructose 1,6-bisphosphate + phosphate + H(+) [RHEA:13613]
Step 3 of 4: 6-phosphofructokinase (EC 2.7.1.11). Genes: pfkA (SZN_15128, G2GC01), pfkA (SZN_23731, G2GGW2)
  beta-D-fructose 6-phosphate + ATP = beta-D-fructose 1,6-bisphosphate + ADP + H(+) [RHEA:16109]
Step 4 of 4: fructose-bisphosphate aldolase (EC 4.1.2.13). Genes: SZN_23191 (G2GGK4)
  beta-D-fructose 1,6-bisphosphate = D-glyceraldehyde 3-phosphate + dihydroxyacetone phosphate [RHEA:14729]

Sub-pathway: D-glyceraldehyde 3-phosphate from glycerone phosphate
Step 1 of 1: triose-phosphate isomerase (EC 5.3.1.1). Genes: tpiA (SZN_06024, G2G6U7)
  D-glyceraldehyde 3-phosphate = dihydroxyacetone phosphate [RHEA:18585]

Sub-pathway: pyruvate from D-glyceraldehyde 3-phosphate
Step 2 of 5: phosphoglycerate kinase (EC 2.7.2.3). Genes: pgk (SZN_06019, G2G6U6)
  (2R)-3-phosphoglycerate + ATP = (2R)-3-phospho-glyceroyl phosphate + ADP [RHEA:14801]
Step 3 of 5: phosphoglycerate mutase (2,3-diphosphoglycerate-dependent) (EC 5.4.2.11); phosphoglycerate mutase (2,3-diphosphoglycerate-independent) (EC 5.4.2.12). Genes: gpmA (SZN_08089, G2G804)
  (2R)-2-phosphoglycerate = (2R)-3-phosphoglycerate [RHEA:15901]
Step 4 of 5: phosphopyruvate hydratase (EC 4.2.1.11). Genes: eno (SZN_13265, G2GAY0)
  (2R)-2-phosphoglycerate = phosphoenolpyruvate + H2O [RHEA:10164]
Step 5 of 5: pyruvate kinase (EC 2.7.1.40). Genes: SZN_15143 (G2GC04), SZN_24026 (G2GH21)
  pyruvate + ATP = phosphoenolpyruvate + ADP + H(+) [RHEA:18157]

Pathway: glycolysis (carbohydrate degradation) in Streptomyces zinciresistens K42.
